Hydrogen sulfide biosynthesis in Yersinia thracica

Class: Sulfur metabolism. Proteins placed by automatic annotation (unreviewed entries).

Sub-pathway: sulfite from sulfate
Step 1 of 3: sulfate adenylyltransferase (EC 2.7.7.4). Genes: cysD (ERS008472_02042, A0A0T9PIX8), cysN (ERS008472_02043, A0A0T9PJC7)
  sulfate + ATP + H(+) = adenosine 5'-phosphosulfate + diphosphate [RHEA:18133]
Step 2 of 3: adenylyl-sulfate kinase (EC 2.7.1.25). Genes: cysC (ERS008472_02044, A0A0T9PKG3)
  adenosine 5'-phosphosulfate + ATP = 3'-phosphoadenylyl sulfate + ADP + H(+) [RHEA:24152]
Step 3 of 3: phosphoadenylyl-sulfate reductase (thioredoxin) (EC 1.8.4.8). Genes: cysH (ERS008472_02037, A0A0T9PJJ4)
  [thioredoxin]-disulfide + sulfite + adenosine 3',5'-bisphosphate + 2 H(+) = [thioredoxin]-dithiol + 3'-phosphoadenylyl sulfate [RHEA:11724]

Sub-pathway: hydrogen sulfide from sulfite (NADPH route)
Step 1 of 1: assimilatory sulfite reductase (NADPH) (EC 1.8.1.2). Genes: cysI (ERS008472_02036, A0A0T9PIU4), cysJ (ERS008472_02035, A0A0T9PIY6)
  hydrogen sulfide + 3 NADP(+) + 3 H2O = sulfite + 3 NADPH + 4 H(+) [RHEA:13801]
